A KEGG organism pathway
Organism: Candidatus Viadribacter manganicus (Prokaryotes > Bacteria > Alphaproteobacteria > Viadribacter)
Genes are placed on KEGG's reference pathway by orthology. The organism may not use every step.

## Reactions
L-Glutamate => 2-Oxoglutarate. L-Glutamate + NAD+ + H2O <=> 2-Oxoglutarate + Ammonia + NADH + H+ (R00243, EC 1.4.1.2). Catalysed by glutamate dehydrogenase: ATE48_08510.
Taurine => 5-L-Glutamyl-taurine. (5-L-Glutamyl)-peptide + Taurine <=> Peptide + 5-L-Glutamyl-taurine (R01687, EC 2.3.2.2). Catalysed by gamma-glutamyltranspeptidase / glutathione hydrolase: ATE48_11245, ATE48_04055.
L-Alanine <=> Pyruvate. L-Alanine + NAD+ + H2O <=> Pyruvate + Ammonia + NADH + H+ (R00396, EC 1.4.1.1). Catalysed by alanine dehydrogenase: ATE48_11515.

Name of this pathway: Taurine and hypotaurine metabolism - Candidatus Viadribacter manganicus
KEGG pathway cbot00430
Class: Metabolism > Metabolism of other amino acids
